# Biotin metabolism - Cottoperca gobio
KEGG pathway cgob00780
Organism: Cottoperca gobio (Eukaryotes > Animals > Fishes > other Teleostei)
Genes are placed on KEGG's reference pathway by orthology. The organism may not use every step.
Class: Metabolism > Metabolism of cofactors and vitamins

## Reactions
Malonyl-[acp] methyl ester => 3-Ketoglutaryl-[acp] methyl ester. Malonyl-[acp] methyl ester + Malonyl-[acyl-carrier protein] <=> 3-Ketoglutaryl-[acp] methyl ester + CO2 + Acyl-carrier protein (R10115, EC 2.3.1.179). Catalysed by 3-oxoacyl-[acyl-carrier-protein] synthase II: oxsm (115015411).
Glutaryl-[acp] methyl ester => 3-Ketopimeloyl-[acp] methyl ester. Glutaryl-[acp] methyl ester + Malonyl-[acyl-carrier protein] <=> 3-Ketopimeloyl-[acp] methyl ester + CO2 + Acyl-carrier protein (R10119, EC 2.3.1.179). Catalysed by 3-oxoacyl-[acyl-carrier-protein] synthase II: oxsm.
Biotin => Biotinyl-5'-AMP. ATP + Biotin <=> Diphosphate + Biotinyl-5'-AMP (R01074, EC 6.3.4.10, 6.3.4.11, 6.3.4.15, 6.3.4.9). Catalysed by biotin---protein ligase: hlcs (115019227).
Biotinyl-5'-AMP => Holo-[carboxylase]. Biotinyl-5'-AMP + Apo-[carboxylase] <=> AMP + Holo-[carboxylase] (R05145, EC 6.3.4.10, 6.3.4.11, 6.3.4.15, 6.3.4.9). Catalysed by biotin---protein ligase: hlcs.
Biocytin => L-Lysine + Biotin. Biocytin + H2O <=> Biotin + L-Lysine (R01077, EC 3.5.1.12). Catalysed by biotinidase: btd (115015920).
